EMBL GEMs Granulicella rosea DSM 18704: Murein Recycling
Organism: Granulicella rosea DSM 18704
27 reactions and 14 genes.
The model file names no subsystems; reactions are grouped by the subsystem or pathway that their identifiers have in BiGG, VMH, KEGG or MetaCyc, so a group may be only a fragment of its pathway.

- H2O + Two disacharide linked murein units, pentapeptide crosslinked tetrapeptide (A2pm->D-ala) (middle of chain) -> Two linked disacharide pentapeptide and tetrapeptide murein units (uncrosslinked, middle of chain) in the periplasm. Murein D,D-endopeptidase (murein5px4p) (periplasm), encoded by WP_089409854.1.
- H2O + Three disacharide linked murein units (tetrapeptide crosslinked tetrapeptide (A2pm->D-ala) & tetrapeptide corsslinked tetrapeptide (A2pm->D-ala)) (middle of chain) -> Three disacharide linked murein units (tetrapeptide crosslinked tetrapeptide (A2pm->D-ala), one uncrosslinked tetrapaptide) (middle of chain) in the periplasm. Murein D,D-endopeptidase (murein4px4px4p) (periplasm), encoded by WP_089409854.1.
- Three disacharide linked murein units (tetrapeptide crosslinked tetrapeptide (A2pm->D-ala), one uncrosslinked tetrapaptide) (middle of chain) -> N-Acetyl-D-glucosamine(anhydrous)N-Acetylmuramyl-tetrapeptide + Two disacharide linked murein units, tetrapeptide corsslinked tetrapeptide (A2pm->D-ala) (middle of chain) in the periplasm. Murein lytic transglycosylase (murein4px4p4p) (periplasm), encoded by WP_089406578.1 or WP_089407358.1 or WP_089409625.1.
- N-Acetyl-D-glucosamine(anhydrous)N-Acetylmuramyl-tetrapeptide [periplasm] + H+ [periplasm] -> N-Acetyl-D-glucosamine(anhydrous)N-Acetylmuramyl-tetrapeptide [cytosol] + H+ [cytosol]. GlcNAc-anhMurNAc tetrapeptide transport in via proton symport (periplasm), no gene assigned.
- N-Acetyl-D-glucosamine(anhydrous)N-Acetylmuramyl-tetrapeptide + H2O -> L-alanine-D-glutamate-meso-2,6-diaminoheptanedioate-D-alanine + N-Acetyl-D-glucosamine(anhydrous)N-Acetylmuramic acid in the cytosol. N-Acetyl-D-glucosamine(anhydrous)N-Acetylmuramyl-tetrapeptide amidase, encoded by WP_089409688.1.
- L-alanine-D-glutamate-meso-2,6-diaminoheptanedioate-D-alanine + H2O -> L-alanine-D-glutamate-meso-2,6-diaminoheptanedioate + D-Alanine in the cytosol. Tetrapeptide L,D-carboxypeptidase, encoded by WP_089409117.1.
- L-alanine-D-glutamate-meso-2,6-diaminoheptanedioate + ATP + UDP-N-acetylmuramate -> ADP + H+ + Phosphate + UDP-N-acetylmuramoyl-L-alanyl-D-gamma-glutamyl-meso-2,6-diaminopimelate in the cytosol. UDP-N-acetylmuramate:L-alanyl-gamma-D-glutamyl-meso-diaminopimelate ligase, encoded by WP_089409118.1.
- L-alanine-D-glutamate-meso-2,6-diaminoheptanedioate-D-alanine + ATP + UDP-N-acetylmuramate -> ADP + H+ + Phosphate + UDP-N-acetylmuramoyl-L-alanyl-D-gamma-glutamyl-meso-2,6-diaminopimelate-D-alanine in the cytosol. UDP-N-acetylmuramate:L-alanyl-gamma-D-glutamyl-meso-diaminopimelate-D-alanine ligase, encoded by WP_089409118.1.
- H2O + UDP-N-acetylmuramoyl-L-alanyl-D-gamma-glutamyl-meso-2,6-diaminopimelate-D-alanine -> D-Alanine + UDP-N-acetylmuramoyl-L-alanyl-D-gamma-glutamyl-meso-2,6-diaminopimelate in the cytosol. UDP-N-acetylmuramoyl-L-alanyl-D-gamma-glutamyl-meso-2,6-diaminopimelate-D-alanine L,D-carboxypeptidase, encoded by WP_089409117.1.
- N-Acetyl-D-glucosamine(anhydrous)N-Acetylmuramic acid + H2O -> N-Acetyl-D-glucosamine + 1,6-anhydrous-N-Acetylmuramate in the cytosol. N-Acetyl-D-glucosamine(anhydrous)N-Acetylmuramyl beta -1,4-N-acetylglucosaminidase, no gene assigned.
- N-Acetyl-D-glucosamine + ATP -> N-Acetyl-D-glucosamine 6-phosphate + ADP + H+ in the cytosol. N-acetylglucosamine kinase (EC 2.7.1.59), no gene assigned.
- 1,6-anhydrous-N-Acetylmuramate + ATP + H2O -> N-acetylmuramate 6-phosphate + ADP + H+ in the cytosol. 1,6-anhydrous-N-Acetylmuramate kinase, encoded by WP_089408496.1.
- N-Acetyl-D-glucosamine(anhydrous)N-Acetylmuramyl-tetrapeptide + H2O -> D-Alanine + N-Acetyl-D-glucosamine(anhydrous)N-Acetylmuramyl-tripeptide in the cytosol. N-Acetyl-D-glucosamine(anhydrous)N-Acetylmuramyl-tetrapeptide L,D-carboxypeptidase, encoded by WP_089409117.1.
- N-Acetyl-D-glucosamine(anhydrous)N-Acetylmuramyl-tripeptide + H2O -> L-alanine-D-glutamate-meso-2,6-diaminoheptanedioate + N-Acetyl-D-glucosamine(anhydrous)N-Acetylmuramic acid in the cytosol. N-Acetyl-D-glucosamine(anhydrous)N-Acetylmuramyl-tripeptide amidase, encoded by WP_089409688.1.
- N-Acetyl-D-glucosamine(anhydrous)N-Acetylmuramyl-tetrapeptide + H2O -> N-Acetyl-D-glucosamine + 1,6-anhydrous-N-Acetylmuramyl-tetrapeptide in the cytosol. N-Acetyl-D-glucosamine(anhydrous)N-Acetylmuramyl-tetrapeptide beta -1,4-N-acetylglucosaminidase, no gene assigned.
- 1,6-anhydrous-N-Acetylmuramyl-tetrapeptide + H2O -> L-alanine-D-glutamate-meso-2,6-diaminoheptanedioate-D-alanine + 1,6-anhydrous-N-Acetylmuramate in the cytosol. Anhydrous-N-Acetylmuramyl-tetrapeptide amidase, encoded by WP_089409688.1.
- 1,6-anhydrous-N-Acetylmuramyl-tetrapeptide + H2O -> D-Alanine + 1,6-anhydrous-N-Acetylmuramyl-tripeptide in the cytosol. Anhydrous-N-Acetylmuramyl-tetrapeptide L,D-carboxypeptidase, encoded by WP_089409117.1.
- 1,6-anhydrous-N-Acetylmuramyl-tripeptide + H2O -> L-alanine-D-glutamate-meso-2,6-diaminoheptanedioate + 1,6-anhydrous-N-Acetylmuramate in the cytosol. Anhydrous-N-Acetylmuramyl-tripeptide amidase, encoded by WP_089409688.1.
- H2O + Two disacharide linked murein units, tetrapeptide corsslinked tetrapeptide (A2pm->D-ala) (middle of chain) -> Two linked disacharide tetrapeptide murein units (uncrosslinked, middle of chain) in the periplasm. Murein D,D-endopeptidase (murein4px4p) (periplasm), encoded by WP_089409854.1.
- Two linked disacharide tetrapeptide murein units (uncrosslinked, middle of chain) -> 2 N-Acetyl-D-glucosamine(anhydrous)N-Acetylmuramyl-tetrapeptide in the periplasm. Murein lytic transglycosylase (murein4p4p) (periplasm), encoded by WP_089406578.1 or WP_089407358.1 or WP_089409625.1.
- H2O + Two disacharide linked murein units, tripeptide crosslinked tripeptide (A2pm->A2pm) (middle of chain) -> Two linked disacharide tripeptide murein units (uncrosslinked, middle of chain) in the periplasm. Murein L,D-endopeptidase (murein3px3p) (periplasm), encoded by WP_089407077.1 or WP_089407427.1 or WP_089407626.1 or WP_089408120.1 or WP_089408121.1 or WP_089409348.1.
- Two linked disacharide tripeptide murein units (uncrosslinked, middle of chain) -> 2 N-Acetyl-D-glucosamine(anhydrous)N-Acetylmuramyl-tripeptide in the periplasm. Murein lytic transglycosylase (murein3p3p) (periplasm), encoded by WP_089406578.1 or WP_089407358.1 or WP_089409625.1.
- N-Acetyl-D-glucosamine(anhydrous)N-Acetylmuramyl-tripeptide + H2O -> L-alanine-D-glutamate-meso-2,6-diaminoheptanedioate + N-Acetyl-D-glucosamine(anhydrous)N-Acetylmuramic acid in the periplasm. N-Acetyl-D-glucosamine(anhydrous)N-Acetylmuramyl-tripeptide amidase (periplasm), encoded by WP_089409688.1.
- ATP [cytosol] + H2O [cytosol] + L-alanine-D-glutamate-meso-2,6-diaminoheptanedioate [periplasm] -> L-alanine-D-glutamate-meso-2,6-diaminoheptanedioate [cytosol] + ADP [cytosol] + H+ [cytosol] + Phosphate [cytosol]. Tripeptide (LalaDgluMdap) transport via ABC system (periplasm), no gene assigned.
- N-Acetyl-D-glucosamine(anhydrous)N-Acetylmuramic acid [periplasm] + H+ [periplasm] -> N-Acetyl-D-glucosamine(anhydrous)N-Acetylmuramic acid [cytosol] + H+ [cytosol]. GlcNAc-anhMurNAc transport in via proton symport (periplasm), no gene assigned.
- H2O + Two disacharide linked murein units, pentapeptide corsslinked tripeptide (A2pm->A2pm) (middle of chain) -> Two linked disacharide pentapeptide and tripeptide murein units (uncrosslinked, middle of chain) in the periplasm. Murein L,D-endopeptidase (murein5px3p) (periplasm), encoded by WP_089407077.1 or WP_089407427.1 or WP_089407626.1 or WP_089408120.1 or WP_089408121.1 or WP_089409348.1.
- Two linked disacharide tetrapeptide and tripeptide murein units (uncrosslinked, middle of chain) -> N-Acetyl-D-glucosamine(anhydrous)N-Acetylmuramyl-tripeptide + N-Acetyl-D-glucosamine(anhydrous)N-Acetylmuramyl-tetrapeptide in the periplasm. Murein lytic transglycosylase (murein4p3p) (periplasm), encoded by WP_089406578.1 or WP_089407358.1 or WP_089409625.1.

Genes: WP_089409117.1, WP_089409688.1, WP_089408496.1, WP_089409854.1, WP_089407077.1, WP_089407427.1, WP_089407626.1, WP_089408120.1, WP_089408121.1, WP_089409348.1, WP_089406578.1, WP_089407358.1, WP_089409625.1, WP_089409118.1